IL-17 signaling pathway - Neogale vison (American mink)
KEGG pathway nvs04657
Organism: Neogale vison (American mink) (Eukaryotes > Animals > Mammals > Carnivora)
Derived from the reference map by orthology, which does not show that the pathway is active here.
Class: Organismal Systems > Immune system

Interactions and regulation (reference wiring, genes placed by orthology)
- Key: -> activation, -| inhibition, => induced expression, =| repressed expression, --- binding, -+- dissociation, ..> indirect effect, -/- lost interaction, ... state change.
- IL25 -> the complex of IL17RA + IL17RB
- the complex of IL17RA + IL17RB -> TRADD; the complex of TRAF6 + TRAF3IP2
- TRADD -> FADD
- FADD -> CASP3/CASP8
- the complex of TRAF6 + TRAF3IP2 -> NFKB1/RELA; FOS group (FOS, FOSB, JUN, JUND, FOSL1) (indirect effect)
- FOS group => IL4; IL5; IL13; CCL17
- NFKB1/RELA => IL4; IL5; IL13; CCL17
- TRAF3IP2 -> IL17A; IL17RA
- IL17A -> the complex of IL17RA + IL17RC
- the complex of IL17RA + IL17RC -> MAPK3/MAPK1; GSK3B (indirect effect)
- the complex of IL17RA + IL17RC --- TRAF3IP2
- TRAF3IP2 -> the complex of TRAF5 + TRAF2
- TRAF3IP2 -> TRAF6 (ubiquitination)
- TRAF6 -> the complex of MAP3K7 + TAB3 + TAB2; CEBPB
- TRAF6 -> MAPK12 group (MAPK12, MAPK11, MAPK13, MAPK14, MAPK10, MAPK8, MAPK9, MAPK3, MAPK1, MAPK6, MAPK4, MAPK7, MAPK15) (indirect effect)
- the complex of MAP3K7 + TAB3 + TAB2 -> the complex of IKBKB + CHUK + IKBKG (phosphorylation)
- the complex of IKBKB + CHUK + IKBKG phosphorylates NFKBIA
- MAPK12 group -> FOS group
- FOS group => 122919245 [CXCL1_2_3]/122919267 [CXCL1_2_3]/122919268 [CXCL1_2_3]; CXCL6; CXCL8; CXCL10; 122907669 [CCL2]; 122907670 [CCL7]; CCL20; IL6; TNF; PTGS2; CSF3; CSF2; MUC5AC/MUC5B; S100A8; S100A9; LCN2; MMP1/122913961 [MMP1]; 122913960 [MMP3]; MMP9; MMP13
- CEBPB => 122919245 [CXCL1_2_3]/122919267 [CXCL1_2_3]/122919268 [CXCL1_2_3]; CXCL6; CXCL8; CXCL10; 122907669 [CCL2]; 122907670 [CCL7]; CCL20; IL6; TNF; PTGS2; CSF3; CSF2; MUC5AC/MUC5B; S100A8; S100A9; LCN2; MMP1/122913961 [MMP1]; 122913960 [MMP3]; MMP9; MMP13
- the complex of TRAF5 + TRAF2 -> ELAVL1
- the complex of TRAF5 + TRAF2 -| SRSF1
- GSK3B -| CEBPB (phosphorylation)
- MAPK3/MAPK1 -| CEBPB (phosphorylation)
- TRAF3 -| the complex of IL17RA + IL17RC
- the complex of TNFAIP3 + ANAPC5 -| TRAF6
- the complex of TNFAIP3 + ANAPC5 --- the complex of IL17RA + IL17RC
- TBK1 -| TRAF3IP2 (phosphorylation)
- NFKB1/RELA => 122919245 [CXCL1_2_3]/122919267 [CXCL1_2_3]/122919268 [CXCL1_2_3]; CXCL6; CXCL8; CXCL10; 122907669 [CCL2]; 122907670 [CCL7]; CCL20; IL6; TNF; PTGS2; CSF3; CSF2; MUC5AC/MUC5B; S100A8; S100A9; LCN2; MMP1/122913961 [MMP1]; 122913960 [MMP3]; MMP9; MMP13
- NFKB1/RELA -+- NFKBIA
- IL17F -> the complex of IL17RA + IL17RC
- TRAF4 -| TRAF3IP2
- IKBKE -> TRAF3IP2 (phosphorylation)
- USP25 -| TRAF6; the complex of TRAF5 + TRAF2
- IL17C -> the complex of IL17RA + IL17RE
- the complex of IL17RA + IL17RE -> the complex of TRAF6 + TRAF3IP2
- the complex of TRAF6 + TRAF3IP2 -> NFKB1/RELA; FOS group (indirect effect)
- FOS group => IL1B; IFNG
- NFKB1/RELA => IL1B; IFNG
- IL17B -> IL17RB
- IL17RB -> the complex of TRAF6 + TRAF3IP2
- the complex of TRAF6 + TRAF3IP2 -> NFKB1/RELA; FOS group (indirect effect)

Genes
- MMP1 (122912251): interstitial collagenase [K01388; EC 3.4.24.7]
- 122913961: interstitial collagenase-like [K01388; EC 3.4.24.7]
- 122913960: stromelysin-1 [K01394; EC 3.4.24.17]
- MMP9 (122916017): matrix metalloproteinase-9 [K01403; EC 3.4.24.35]
- CASP3 (122889990): caspase-3 [K02187; EC 3.4.22.56]
- FADD (122913265): FAS-associated death domain protein isoform X1 [K02373]
- NFKB1 (122889330): nuclear factor NF-kappa-B p105 subunit isoform X1 [K02580]
- GSK3B (122908538): glycogen synthase kinase-3 beta isoform X1 [K03083; EC 2.7.11.26]
- TNF (122899945): tumor necrosis factor isoform X1 [K03156]
- TRADD (122911363): tumor necrosis factor receptor type 1-associated DEATH domain protein [K03171]
- TRAF2 (122917083): TNF receptor-associated factor 2 isoform X1 [K03173; EC 2.3.2.27]
- TRAF3 (122894215): TNF receptor-associated factor 3 isoform X1 [K03174]
- TRAF6 (122912847): TNF receptor-associated factor 6 [K03175; EC 2.3.2.27]
- ANAPC5 (122903451): anaphase-promoting complex subunit 5 [K03352]
- HSP90AA1 (122892921): heat shock protein HSP 90-alpha [K04079]
- 122900394: heat shock protein HSP 90-beta-like [K04079]
- HSP90AB1 (122908716): heat shock protein HSP 90-beta [K04079]
- 122912303: heat shock protein HSP 90-alpha-like [K04079]
- 122918447: heat shock protein HSP 90-alpha-like [K04079]
- MAPK3 (122895342): mitogen-activated protein kinase 3 [K04371; EC 2.7.11.24]
- MAPK1 (122903200): mitogen-activated protein kinase 1 [K04371; EC 2.7.11.24]
- FOS (122893478): proto-oncogene c-Fos [K04379]
- CASP8 (122902190): caspase-8 isoform X1 [K04398; EC 3.4.22.61]
- TAB2 (122905565): TGF-beta-activated kinase 1 and MAP3K7-binding protein 2 [K04404]
- MAP3K7 (122904521): mitogen-activated protein kinase kinase kinase 7 isoform X1 [K04427; EC 2.7.11.25]
- MAPK10 (122889452): mitogen-activated protein kinase 10 isoform X1 [K04440; EC 2.7.11.24]
- MAPK8 (122900866): mitogen-activated protein kinase 8 isoform X1 [K04440; EC 2.7.11.24]
- MAPK9 (122915651): mitogen-activated protein kinase 9 isoform X1 [K04440; EC 2.7.11.24]
- MAPK12 (122891909): mitogen-activated protein kinase 12 isoform X1 [K04441; EC 2.7.11.24]
- MAPK11 (122891975): mitogen-activated protein kinase 11 [K04441; EC 2.7.11.24]
- MAPK13 (122910068): mitogen-activated protein kinase 13 isoform X1 [K04441; EC 2.7.11.24]
- MAPK14 (122910086): mitogen-activated protein kinase 14 isoform X1 [K04441; EC 2.7.11.24]
- JUN (122900023): transcription factor AP-1 [K04448]
- JUND (122909589): transcription factor jun-D [K04449]
- MAPK7 (122906879): mitogen-activated protein kinase 7 [K04464; EC 2.7.11.24]
- CHUK (122901015): inhibitor of nuclear factor kappa-B kinase subunit alpha isoform X1 [K04467; EC 2.7.11.10]
- FOSL1 (122913132): fos-related antigen 1 [K04502]
- IL1B (122915760): interleukin-1 beta [K04519]
- IFNG (122891375): interferon gamma [K04687]
- NFKBIA (122893621): NF-kappa-B inhibitor alpha [K04734]
- RELA (122913121): transcription factor p65 [K04735]
- IL17RA (122892663): interleukin-17 receptor A isoform X1 [K05164]
- IL17RB (122909336): interleukin 17 receptor B [K05165]
- IL17RC (122909217): interleukin-17 receptor C isoform X1 [K05166]
- IL17RE (122909221): interleukin 17 receptor E [K05168]
- IL6 (122904064): interleukin-6 [K05405]
- TBK1 (122891093): serine/threonine-protein kinase TBK1 [K05410; EC 2.7.11.10]
- CSF3 (122906294): granulocyte colony-stimulating factor [K05423]
- CSF2 (122901675): granulocyte-macrophage colony-stimulating factor [K05427]
- IL5 (122901633): interleukin-5 [K05428]
- IL4 (122901601): interleukin-4 [K05430]
- IL13 (122901617): LOW QUALITY PROTEIN: interleukin-13 [K05435]
- IL17A (122899698): interleukin-17A [K05489]
- IL17B (122902140): interleukin 17B [K05490]
- IL17C (122913728): interleukin 17C [K05491]
- IL17D (122906909): interleukin 17D [K05492]
- IL25 (122893157): interleukin 17E [K05493]
- IL17F (122899705): interleukin-17F [K05494]
- 122919245: C-X-C motif chemokine 1/2/3 [K05505]
- 122919267: C-X-C motif chemokine 1/2/3 [K05505]
- 122919268: C-X-C motif chemokine 1/2/3 [K05505]
- CXCL6 (122889252): C-X-C motif chemokine 5/6 [K05506]
- 122907670: C-C motif chemokine 7 [K05509]
- MAPK6 (122894255): mitogen-activated protein kinase 6 isoform X1 [K06855; EC 2.7.11.24]
- MAPK4 (122902879): mitogen-activated protein kinase 4 [K06855; EC 2.7.11.24]
- IKBKB (122889856): inhibitor of nuclear factor kappa-B kinase subunit beta isoform X1 [K07209; EC 2.7.11.10]
- IKBKG (122897563): NF-kappa-B essential modulator isoform X1 [K07210]
- IKBKE (122918861): inhibitor of nuclear factor kappa-B kinase subunit epsilon isoform X1 [K07211; EC 2.7.11.10]
- MMP13 (122913957): matrix metalloproteinase-13 (collagenase 3) [K07994; EC 3.4.24.-]
- FOSB (122911941): protein fosB isoform X1 [K09029]
- HSP90B1 (122891090): endoplasmin [K09487]
- 122897962: endoplasmin [K09487]
- TRAF4 (122906399): TNF receptor-associated factor 4 [K09848]
- TRAF5 (122918546): TNF receptor-associated factor 5 isoform X1 [K09849]
- CXCL8 (122919291): interleukin-8 [K10030]
- CEBPB (122915979): CCAAT/enhancer-binding protein beta [K10048]
- USP25 (122908375): ubiquitin carboxyl-terminal hydrolase 25 isoform X1 [K11849; EC 3.4.19.12]
- TNFAIP3 (122906225): tumor necrosis factor alpha-induced protein 3 isoform X1 [K11859; EC 3.4.19.12]
- PTGS2 (122918633): prostaglandin G/H synthase 2 [K11987; EC 1.14.99.1]
- CXCL10 (122889150): C-X-C motif chemokine 10 [K12671]
- TAB3 (122897683): TGF-beta-activated kinase 1 and MAP3K7-binding protein 3 [K12793]
- SRSF1 (122906536): serine/arginine-rich splicing factor 1 [K12890]
- ELAVL1 (122909797): ELAV-like protein 1 [K13088]
- MUC5AC (122913706): mucin-5AC [K13908]
- MUC5B (122913707): LOW QUALITY PROTEIN: mucin-5B [K13908]
- 122907669: C-C motif chemokine 2 [K14624]
- CCL20 (122901761): C-C motif chemokine 20 [K14625]
- MAPK15 (122905282): mitogen-activated protein kinase 15 [K19603; EC 2.7.11.24]
- CCL17 (122913780): C-C motif chemokine 17 [K21083]
- TRAF3IP2 (122903487): adaptor protein CIKS [K21124]
- S100A8 (122918008): protein S100-A8 [K21127]
- S100A9 (122918006): protein S100-A9 [K21128]
- LCN2 (122916837): neutrophil gelatinase-associated lipocalin [K21129]
